A KEGG organism pathway
Organism: Georgenia phoenicis (Prokaryotes > Bacteria > Actinomycetota > Georgenia)
The steps and any description are KEGG's general ones. This genome's genes are matched to them by orthology.
Only part of this genome's gene assignments is listed here.

## Reactions
- L-Methionine => S-Adenosyl-L-methionine. Orthophosphate + Diphosphate + S-Adenosyl-L-methionine <=> ATP + L-Methionine + H2O (R00177, EC 2.5.1.6). Catalysed by S-adenosylmethionine synthetase: metK (AA0005_10605).
- Tetrahydrofolate <=> 5,10-Methylenetetrahydrofolate. [Protein]-S8-aminomethyldihydrolipoyllysine + Tetrahydrofolate <=> Dihydrolipoylprotein + 5,10-Methylenetetrahydrofolate + Ammonia (R04125, EC 2.1.2.10). Catalysed by glycine cleavage system T protein (aminomethyltransferase): gcvT (AA0005_11630).
- 5,10-Methenyltetrahydrofolate => Folinic acid. Folinic acid <=> 5,10-Methenyltetrahydrofolate + H2O (R02300, EC 2.1.2.10). Catalysed by glycine cleavage system T protein (aminomethyltransferase): gcvT.
- 10-Formyltetrahydrofolate => Tetrahydrofolate. 10-Formyltetrahydrofolate + H2O <=> Formate + Tetrahydrofolate (R00944, EC 3.5.1.10). Catalysed by formyltetrahydrofolate deformylase: purU (AA0005_04625).

## Other genes on the map
- lpdA (AA0005_08805): dihydrolipoyl dehydrogenase [K00382; EC 1.8.1.4]

This pathway is One carbon pool by folate - Georgenia phoenicis.
KEGG pathway gpe00670
Class: Metabolism > Metabolism of cofactors and vitamins
